# Fatty acid biosynthesis - Selenomonas timonae
KEGG pathway stim00061
Organism: Selenomonas timonae (Prokaryotes > Bacteria > other Bacillota > Selenomonas)
Derived from the reference map by orthology, which does not show that the pathway is active here.
Only part of this genome's gene assignments is listed here.
Class: Metabolism > Lipid metabolism

Fatty acid biosynthesis, elongation (module M00083, complete in this genome):
(1) Acetyl-[acyl-carrier protein] + Malonyl-[acyl-carrier protein] => Acetoacetyl-[acp]. Acetyl-[acyl-carrier protein] + Malonyl-[acyl-carrier protein] <=> Acetoacetyl-[acp] + CO2 + Acyl-carrier protein (R04355, EC 2.3.1.179). Catalysed by 3-oxoacyl-[acyl-carrier-protein] synthase II: fabF (H1B31_09935).
(2) Acetoacetyl-[acp] <=> (3R)-3-Hydroxybutanoyl-[acyl-carrier protein]. (3R)-3-Hydroxybutanoyl-[acyl-carrier protein] + NADP+ <=> Acetoacetyl-[acp] + NADPH + H+ (R04533, EC 1.1.1.100). Catalysed by 3-oxoacyl-[acyl-carrier protein] reductase: fabG (H1B31_09950).
(3) (3R)-3-Hydroxybutanoyl-[acyl-carrier protein] <=> But-2-enoyl-[acyl-carrier protein]. (3R)-3-Hydroxybutanoyl-[acyl-carrier protein] <=> But-2-enoyl-[acyl-carrier protein] + H2O (R04428, EC 4.2.1.59). Catalysed by 3-hydroxyacyl-[acyl-carrier-protein] dehydratase: fabZ (H1B31_04770).
(4) But-2-enoyl-[acyl-carrier protein] <=> Butyryl-[acp]. Reaction R04429 or R04430.
(5) Butyryl-[acp] + Malonyl-[acyl-carrier protein] => 3-Oxohexanoyl-[acp]. Butyryl-[acp] + Malonyl-[acyl-carrier protein] <=> 3-Oxohexanoyl-[acp] + CO2 + Acyl-carrier protein (R04952, EC 2.3.1.179). Catalysed by 3-oxoacyl-[acyl-carrier-protein] synthase II: fabF.
(6) 3-Oxohexanoyl-[acp] <=> (3R)-3-Hydroxyhexanoyl-[acyl-carrier protein]. (3R)-3-Hydroxyhexanoyl-[acyl-carrier protein] + NADP+ <=> 3-Oxohexanoyl-[acp] + NADPH + H+ (R04953, EC 1.1.1.100). Catalysed by 3-oxoacyl-[acyl-carrier protein] reductase: fabG.
(7) (3R)-3-Hydroxyhexanoyl-[acyl-carrier protein] <=> trans-Hex-2-enoyl-[acp]. (3R)-3-Hydroxyhexanoyl-[acyl-carrier protein] <=> trans-Hex-2-enoyl-[acp] + H2O (R04954, EC 4.2.1.59). Catalysed by 3-hydroxyacyl-[acyl-carrier-protein] dehydratase: fabZ.
(8) trans-Hex-2-enoyl-[acp] <=> Hexanoyl-[acp]. Reaction R04955 or R04956.
(9) Hexanoyl-[acp] + Malonyl-[acyl-carrier protein] => 3-Oxooctanoyl-[acp]. Hexanoyl-[acp] + Malonyl-[acyl-carrier protein] <=> 3-Oxooctanoyl-[acp] + CO2 + Acyl-carrier protein (R04957, EC 2.3.1.179). Catalysed by 3-oxoacyl-[acyl-carrier-protein] synthase II: fabF.
(10) 3-Oxooctanoyl-[acp] <=> (3R)-3-Hydroxyoctanoyl-[acyl-carrier protein]. (3R)-3-Hydroxyoctanoyl-[acyl-carrier protein] + NADP+ <=> 3-Oxooctanoyl-[acp] + NADPH + H+ (R04536, EC 1.1.1.100). Catalysed by 3-oxoacyl-[acyl-carrier protein] reductase: fabG.
(11) (3R)-3-Hydroxyoctanoyl-[acyl-carrier protein] <=> trans-Oct-2-enoyl-[acp]. (3R)-3-Hydroxyoctanoyl-[acyl-carrier protein] <=> trans-Oct-2-enoyl-[acp] + H2O (R04537, EC 4.2.1.59). Catalysed by 3-hydroxyacyl-[acyl-carrier-protein] dehydratase: fabZ.
(12) trans-Oct-2-enoyl-[acp] <=> Octanoyl-[acp]. Reaction R04958 or R04959.
(13) Octanoyl-[acp] + Malonyl-[acyl-carrier protein] => 3-Oxodecanoyl-[acp]. Octanoyl-[acp] + Malonyl-[acyl-carrier protein] <=> 3-Oxodecanoyl-[acp] + CO2 + Acyl-carrier protein (R04960, EC 2.3.1.179). Catalysed by 3-oxoacyl-[acyl-carrier-protein] synthase II: fabF.
(14) 3-Oxodecanoyl-[acp] <=> (3R)-3-Hydroxydecanoyl-[acyl-carrier protein]. (3R)-3-Hydroxydecanoyl-[acyl-carrier protein] + NADP+ <=> 3-Oxodecanoyl-[acp] + NADPH (R04534, EC 1.1.1.100). Catalysed by 3-oxoacyl-[acyl-carrier protein] reductase: fabG.
(15) (3R)-3-Hydroxydecanoyl-[acyl-carrier protein] <=> trans-Dec-2-enoyl-[acp]. (3R)-3-Hydroxydecanoyl-[acyl-carrier protein] <=> trans-Dec-2-enoyl-[acp] + H2O (R04535, EC 4.2.1.59). Catalysed by 3-hydroxyacyl-[acyl-carrier-protein] dehydratase: fabZ.
(16) trans-Dec-2-enoyl-[acp] <=> Decanoyl-[acp]. Reaction R04961 or R04962.
(17) Decanoyl-[acp] + Malonyl-[acyl-carrier protein] => 3-Oxododecanoyl-[acp]. Decanoyl-[acp] + Malonyl-[acyl-carrier protein] <=> 3-Oxododecanoyl-[acp] + CO2 + Acyl-carrier protein (R04963, EC 2.3.1.179). Catalysed by 3-oxoacyl-[acyl-carrier-protein] synthase II: fabF.
(18) 3-Oxododecanoyl-[acp] <=> (3R)-3-Hydroxydodecanoyl-[acyl-carrier protein]. (3R)-3-Hydroxydodecanoyl-[acyl-carrier protein] + NADP+ <=> 3-Oxododecanoyl-[acp] + NADPH + H+ (R04964, EC 1.1.1.100). Catalysed by 3-oxoacyl-[acyl-carrier protein] reductase: fabG.
(19) (3R)-3-Hydroxydodecanoyl-[acyl-carrier protein] <=> trans-Dodec-2-enoyl-[acp]. (3R)-3-Hydroxydodecanoyl-[acyl-carrier protein] <=> trans-Dodec-2-enoyl-[acp] + H2O (R04965, EC 4.2.1.59). Catalysed by 3-hydroxyacyl-[acyl-carrier-protein] dehydratase: fabZ.
(20) trans-Dodec-2-enoyl-[acp] <=> Dodecanoyl-[acyl-carrier protein]. Reaction R04724 or R04725.
(21) Dodecanoyl-[acyl-carrier protein] + Malonyl-[acyl-carrier protein] => 3-Oxotetradecanoyl-[acp]. Dodecanoyl-[acyl-carrier protein] + Malonyl-[acyl-carrier protein] <=> 3-Oxotetradecanoyl-[acp] + CO2 + Acyl-carrier protein (R04726, EC 2.3.1.179). Catalysed by 3-oxoacyl-[acyl-carrier-protein] synthase II: fabF.
(22) 3-Oxotetradecanoyl-[acp] <=> (3R)-3-Hydroxytetradecanoyl-[acyl-carrier protein]. (3R)-3-Hydroxytetradecanoyl-[acyl-carrier protein] + NADP+ <=> 3-Oxotetradecanoyl-[acp] + NADPH + H+ (R04566, EC 1.1.1.100). Catalysed by 3-oxoacyl-[acyl-carrier protein] reductase: fabG.
(23) (3R)-3-Hydroxytetradecanoyl-[acyl-carrier protein] <=> trans-Tetradec-2-enoyl-[acp]. (3R)-3-Hydroxytetradecanoyl-[acyl-carrier protein] <=> trans-Tetradec-2-enoyl-[acp] + H2O (R04568, EC 4.2.1.59). Catalysed by 3-hydroxyacyl-[acyl-carrier-protein] dehydratase: fabZ.
(24) trans-Tetradec-2-enoyl-[acp] <=> Tetradecanoyl-[acp]. Reaction R04966 or R04967.
(25) Tetradecanoyl-[acp] + Malonyl-[acyl-carrier protein] => 3-Oxohexadecanoyl-[acp]. Tetradecanoyl-[acp] + Malonyl-[acyl-carrier protein] <=> 3-Oxohexadecanoyl-[acp] + CO2 + Acyl-carrier protein (R04968, EC 2.3.1.179). Catalysed by 3-oxoacyl-[acyl-carrier-protein] synthase II: fabF.
(26) 3-Oxohexadecanoyl-[acp] <=> (3R)-3-Hydroxypalmitoyl-[acyl-carrier protein]. (3R)-3-Hydroxypalmitoyl-[acyl-carrier protein] + NADP+ <=> 3-Oxohexadecanoyl-[acp] + NADPH + H+ (R04543, EC 1.1.1.100). Catalysed by 3-oxoacyl-[acyl-carrier protein] reductase: fabG.
(27) (3R)-3-Hydroxypalmitoyl-[acyl-carrier protein] <=> trans-Hexadec-2-enoyl-[acp]. (3R)-3-Hydroxypalmitoyl-[acyl-carrier protein] <=> trans-Hexadec-2-enoyl-[acp] + H2O (R04544, EC 4.2.1.59). Catalysed by 3-hydroxyacyl-[acyl-carrier-protein] dehydratase: fabZ.
(28) trans-Hexadec-2-enoyl-[acp] <=> Hexadecanoyl-[acp]. Reaction R04969 or R04970.

Further reactions:
* Malonyl-CoA => Malonyl-[acyl-carrier protein]. Malonyl-CoA + Acyl-carrier protein <=> CoA + Malonyl-[acyl-carrier protein] (R01626, EC 2.3.1.39). Catalysed by [acyl-carrier-protein] S-malonyltransferase: fabD (H1B31_09955).
* Acyl-[acyl-carrier protein] + Malonyl-[acyl-carrier protein] => 3-Oxoacyl-[acyl-carrier protein]. Acyl-[acyl-carrier protein] + Malonyl-[acyl-carrier protein] <=> 3-Oxoacyl-[acyl-carrier protein] + CO2 + Acyl-carrier protein (R02768, EC 2.3.1.179). Catalysed by 3-oxoacyl-[acyl-carrier-protein] synthase II: fabF.
* 3-Oxoacyl-[acyl-carrier protein] <=> (3R)-3-Hydroxyacyl-[acyl-carrier protein]. (3R)-3-Hydroxyacyl-[acyl-carrier protein] + NADP+ <=> 3-Oxoacyl-[acyl-carrier protein] + NADPH + H+ (R02767, EC 1.1.1.100). Catalysed by 3-oxoacyl-[acyl-carrier protein] reductase: fabG.
* (3R)-3-Hydroxyacyl-[acyl-carrier protein] <=> trans-2,3-Dehydroacyl-[acyl-carrier protein]. (3R)-3-Hydroxyacyl-[acyl-carrier protein] <=> trans-2,3-Dehydroacyl-[acyl-carrier protein] + H2O (R10208, EC 4.2.1.59). Catalysed by 3-hydroxyacyl-[acyl-carrier-protein] dehydratase: fabZ.
* Hexadecanoyl-[acp] + Malonyl-[acyl-carrier protein] => 3-Oxostearoyl-[acp]. Hexadecanoyl-[acp] + Malonyl-[acyl-carrier protein] <=> 3-Oxostearoyl-[acp] + Acyl-carrier protein + CO2 (R07762, EC 2.3.1.179). Catalysed by 3-oxoacyl-[acyl-carrier-protein] synthase II: fabF.
* 3-Oxostearoyl-[acp] <=> (3R)-3-Hydroxyoctadecanoyl-[acyl-carrier protein]. 3-Oxostearoyl-[acp] + NADPH + H+ <=> (3R)-3-Hydroxyoctadecanoyl-[acyl-carrier protein] + NADP+ (R07763, EC 1.1.1.100). Catalysed by 3-oxoacyl-[acyl-carrier protein] reductase: fabG.
* (3R)-3-Hydroxyoctadecanoyl-[acyl-carrier protein] <=> (2E)-Octadecenoyl-[acp]. (3R)-3-Hydroxyoctadecanoyl-[acyl-carrier protein] <=> (2E)-Octadecenoyl-[acp] + H2O (R07764, EC 2.3.1.-, 4.2.1.-). Catalysed by 3-hydroxyacyl-[acyl-carrier-protein] dehydratase: fabZ.

Modules complete in this genome:
* Fatty acid biosynthesis, elongation (M00083)
